EMBL GEMs Oceanicola granulosus HTCC2516: Lysine metabolism
Organism: Oceanicola granulosus HTCC2516
16 reactions and 11 genes.
The model file names no subsystems; reactions are grouped by the subsystem or pathway that their identifiers have in BiGG, VMH, KEGG or MetaCyc, so a group may be only a fragment of its pathway.

1. Lysine oxygenase (LYSMO), EC 1.13.12.2
   L-Lysine + O2 => CO2 + H+ + H2O + 5-Aminopentanamide  (cytosol)
   Genes: WP_007254364.1

2. APENTAMAH, EC 3.5.1.30
   H2O + 5-Aminopentanamide => 5-Aminopentanoate + Ammonia  (cytosol)
   Genes: WP_007256061.1

3. 5-aminopentanoate:2-oxoglutarate aminotransferase (APTNAT), EC 2.6.1.48
   2-Oxoglutarate + 5-Aminopentanoate <=> L-Glutamate + 5-Oxopentanoate  (cytosol)

4. 2 aminoadipate transaminase (AATA), EC 2.6.1.39
   L-Glutamate + 2 Oxoadipate <=> 2-Oxoglutarate + L 2 Aminoadipate  (cytosol)

5. Glutarate-semialdehyde:NAD+ oxidoreductase (OXPTNDH), EC 1.2.1.20
   H2O + NAD+ + 5-Oxopentanoate => 2 H+ + NADH + Glutarate  (cytosol)
   Genes: WP_007255114.1 or WP_040615867.1

6. Glutaryl-CoA synthetase (GLCOAS), EC 6.2.1.6
   ATP + CoA + Glutarate => ADP + Phosphate + Glutaryl-CoA  (cytosol)
   Genes: WP_007255152.1

7. Glutaryl-CoA dehydrogenase (citosol) (GLUTCOADHc), EC 1.3.99.7
   FAD + H+ + Glutaryl-CoA => Crotonoyl-CoA + CO2 + FADH2  (cytosol)
   Genes: WP_083788536.1

8. Lysine racemase (LYSRC), EC 5.1.1.9
   L-Lysine <=> D-Lysine  (cytosol)

9. D Lysinepyruvate aminotransferase (DLYSPYRAT)
   Pyruvate + D-Lysine <=> D-Alanine + 6-Amino-2-oxohexanoate  (cytosol)

10. PPD2CSPp spontaneous cyclization reaction (AOXHEXCYCL)
   6-Amino-2-oxohexanoate <=> H2O + Delta1-Piperideine-2-carboxylate  (cytosol)

11. L PipecolateNADP 2 oxidoreductase (1PPDCRc), EC 1.5.1.21
   H+ + NADPH + Delta1-Piperideine-2-carboxylate => NADP+ + L-Pipecolate  (cytosol)
   Genes: WP_007254930.1

12. L Pipecolateoxygen 1 6 oxidoreductase (LPCOXc), EC 1.5.3.7
   O2 + L-Pipecolate => H+ + Hydrogen peroxide + 2,3,4,5-Tetrahydropyridine-2-carboxylate  (cytosol)
   Genes: WP_007256792.1

13. AAPSAS (AADSACYCL), EC 1.2.1.31, 1.4.1.18
   H+ + H2O + 2,3,4,5-Tetrahydropyridine-2-carboxylate <=> L 2 Aminoadipate 6 semialdehyde  (cytosol)

14. L-aminoadipate-semialdehyde dehydrogenase (NADH) (AASAD3), EC 1.2.1.31
   H2O + NAD+ + L 2 Aminoadipate 6 semialdehyde => 2 H+ + NADH + L 2 Aminoadipate  (cytosol)
   Genes: WP_007254913.1

15. 2 Oxoadipatelipoamde 2 oxidoreductase decarboxylating and acceptor succinylating (OXOADLR), EC 1.2.4.2
   H+ + 2 Oxoadipate + Lipoamide => CO2 + S-Glutaryldihydrolipoamide  (cytosol)
   Genes: WP_007255154.1

16. Glutaryl CoAdihydrolipoamide S succinyltransferase (GLCOASYNT), EC 2.3.1.61
   CoA + S-Glutaryldihydrolipoamide => Dihydrolipoamide + Glutaryl-CoA  (cytosol)
   Genes: WP_007255153.1